D-alanine biosynthesis in Actinopolymorpha singaporensis

Class: Amino-acid biosynthesis. Proteins placed by automatic annotation (unreviewed entries).

Sub-pathway: D-alanine from L-alanine
Step 1 of 1: alanine racemase (EC 5.1.1.1). Genes: SAMN04489717_2783 (A0A1H1SFA1)
  L-alanine = D-alanine [RHEA:20249]
